Regulon: SHN3 targets
Species: Arabidopsis thaliana
Database: PlantRegMap
Transcription factor gene: AT5G25390
Family: ERF
Product: Integrase-type DNA-binding superfamily protein
Method: promoter motif matches that lie in conserved elements or pass the FunTFBS conservation filter

Targets with a functional binding site (FunTFBS) (554):
2-Cys Prx B, ABCB20, ABCB26, ABCI17, ABI4, ABO5, ACA8, ACP3, AGK2, AGO3, AN, APS4, ARK2, ARO1, ASA2, AT1G01725, AT1G01760, AT1G01920, AT1G01930, AT1G01940, AT1G03070, AT1G03910, AT1G04720, AT1G04778, AT1G04945,
AT1G05136, AT1G05720, AT1G06149, AT1G06840, AT1G06960, AT1G07119, AT1G08410, AT1G08845, AT1G10320, AT1G10330, AT1G11010, AT1G11020, AT1G11990, AT1G12050, AT1G13490, AT1G13910, AT1G14190, AT1G14230, AT1G14345, AT1G14640, AT1G14970, AT1G15125, AT1G15825, AT1G15830, AT1G16025,
AT1G16430, AT1G18560, AT1G18680, AT1G20290, AT1G20990, AT1G21160, AT1G21528, AT1G21610, AT1G22610, AT1G23100, AT1G23280, AT1G23410, AT1G23700, AT1G23720, AT1G25240, AT1G25360, AT1G27420, AT1G27570, AT1G28070, AT1G29240, AT1G31790, AT1G32610, AT1G32620, AT1G32630, AT1G34020,
AT1G36070, AT1G36150, AT1G47900, AT1G51570, AT1G52550, AT1G55880, AT1G55890, AT1G56180, AT1G56190, AT1G56345, AT1G56350, AT1G56730, AT1G56740, AT1G58150, AT1G58684, AT1G58983, AT1G59359, AT1G60080, AT1G62333, AT1G62422, AT1G62970, AT1G65020, AT1G65550, AT1G67780, AT1G67792,
AT1G68140, AT1G69070, AT1G69300, AT1G71780, AT1G72090, AT1G72510, AT1G73470, AT1G77040, AT1G77170, AT1G77260, AT1G77480, AT1G78250, AT1G79075, AT1G79290, AT1G79915, AT1G80550, AT2G02900, AT2G03130, AT2G07715, AT2G07758, AT2G09990, AT2G10020, AT2G10608, AT2G10920, AT2G13840,
AT2G14830, AT2G15610, AT2G16760, AT2G17360, AT2G17970, AT2G18090, AT2G18400, AT2G18410, AT2G19010, AT2G19410, AT2G19572, AT2G20030, AT2G20110, AT2G21680, AT2G21720, AT2G23070, AT2G23348, AT2G25200, AT2G25320, AT2G25330, AT2G25800, AT2G27660, AT2G28200, AT2G28480, AT2G29770,
AT2G29780, AT2G30160, AT2G30560, AT2G31920, AT2G31985, AT2G32070, AT2G32090, AT2G32130, AT2G33140, AT2G35040, AT2G35050, AT2G35220, AT2G35945, AT2G37035, AT2G37195, AT2G37240, AT2G38365, AT2G38660, AT2G38730, AT2G39530, AT2G40480, AT2G43800, AT2G45023, AT2G45030, AT2G45530,
AT2G46160, AT2G46230, AT2G46630, AT3G01790, AT3G01800, AT3G03230, AT3G04350, AT3G04820, AT3G05110, AT3G06180, AT3G06780, AT3G07055, AT3G07215, AT3G08750, AT3G09410, AT3G09860, AT3G10680, AT3G10860, AT3G11150, AT3G11860, AT3G11960, AT3G14060, AT3G14880, AT3G15250, AT3G15251,
AT3G18410, AT3G19940, AT3G21351, AT3G22121, AT3G22180, AT3G22415, AT3G24506, AT3G24518, AT3G24850, AT3G24860, AT3G24880, AT3G25805, AT3G26360, AT3G26630, AT3G28674, AT3G29305, AT3G29310, AT3G42150, AT3G43340, AT3G45040, AT3G45050, AT3G49100, AT3G49930, AT3G50130, AT3G50180,
AT3G50190, AT3G52130, AT3G52230, AT3G52860, AT3G53580, AT3G55780, AT3G57060, AT3G57110, AT3G57490, AT3G57570, AT3G59068, AT3G60310, AT3G61550, AT3G61720, AT3G61790, AT3G61825, AT3G62810, AT3G63095, AT4G00342, AT4G00893, AT4G00895, AT4G01400, AT4G01740, AT4G03935, AT4G07950,
AT4G08190, AT4G09310, AT4G09649, AT4G10815, AT4G13720, AT4G14145, AT4G14170, AT4G15830, AT4G16710, AT4G17920, AT4G18150, AT4G19150, AT4G19920, AT4G20300, AT4G21110, AT4G23840, AT4G24840, AT4G25070, AT4G25550, AT4G25680, AT4G26480, AT4G26490, AT4G28020, AT4G28362, AT4G28800,
AT4G29120, AT4G29480, AT4G29490, AT4G30097, AT4G30740, AT4G30845, AT4G31070, AT4G31080, AT4G31150, AT4G32350, AT4G33905, AT4G33985, AT4G34090, AT4G34310, AT4G35270, AT4G39986, AT5G01175, AT5G02830, AT5G02870, AT5G05670, AT5G06120, AT5G06280, AT5G06560, AT5G07650, AT5G07760,
AT5G07960, AT5G08110, AT5G08600, AT5G09540, AT5G11230, AT5G11480, AT5G11490, AT5G11840, AT5G14530, AT5G14860, AT5G14900, AT5G15220, AT5G16220, AT5G17370, AT5G17900, AT5G18180, AT5G19025, AT5G19900, AT5G19950, AT5G19960, AT5G20700, AT5G21050, AT5G22794, AT5G24170, AT5G25020,
AT5G25420, AT5G27330, AT5G27950, AT5G28310, AT5G28320, AT5G28400, AT5G28660, AT5G28740, AT5G29050, AT5G35100, AT5G35660, AT5G37310, AT5G37930, AT5G38212, AT5G40500, AT5G41071, AT5G42950, AT5G43590, AT5G44540, AT5G46030, AT5G46160, AT5G46390, AT5G47180, AT5G48830, AT5G48835,
AT5G50360, AT5G52160, AT5G52780, AT5G55180, AT5G55380, AT5G56140, AT5G58530, AT5G59060, AT5G59070, AT5G60370, AT5G60460, AT5G60590, AT5G60730, AT5G60963, AT5G61412, AT5G62580, AT5G63290, AT5G63300, AT5G63390, AT5G63480, AT5G64490, AT5G64670, AT5G64680, AT5G65170, AT5G65207,
AT5G65260, AT5G65445, AT5G65540, AT5G67220, ATL43, ATMAK3, ATMG00140, ATMG00250, ATPUP13, ATRER1C1, AtRZ-1c, AtSPO22, BAG6, BRCA2(IV), BRM, BTF3, CAF2, CalS7, CCD7, ccmFN1, CDC25, CER9, CEV1, CKA3, CKB2,
CLUB, CNGC16, COPT2, COPT3, COQ3, CPB, CPK16, CYP89A6, CYP97A3, DEAR2, DRB4, DRM2, DTA4, EDA9, EIF4B1, ELF7, ELO3, EMB1303, EMB1444, emb1974, emb2411, EMB2421, EMB269, emb2737, EMB3129,
EMB3143, ENT1, EULS3, EXO84B, FACE2, FC1, FHIT, FIP2, FLA8, FLD, FRS5, G4, GCL2, GLCAK, GONST2, GulLO3, HAP6, HCEF1, HCF152, HEN2, HKL3, HPL1, Hrd1A, HUB2, HXK2,
IDD5, IDH-V, IQD6, ISPD, LARP6c, LBD19, LCBK1, LCL1, LEC1, LEJ1, LpxC1, LWD2, MAPKKK5, MED22B, MEE48, MIR414, MLO13, MLO9, MOS7, MRH2, MS3, MS5, MSI1, MT2A, MTM1,
MYB92, NAC070, NAC075, NAGK, NAP7, NF-YB3, NF-YC4, NFXL2, NHX3, NOXY38, NSN1, OFP12, OTP51, OTP85, PAA1, PAB2, PABN1, PAP15, PDIL5-1, PERK12, PERK14, PERK7, PHR1, PI-4KBETA1, PIE1,
PLDEPSILON, PLL1, PLP5, PLS, PNM1, PP2A-1, PRD1, PRORP2, PRP39-2, PTAC3, PUB18, PUB22, PUM17, RABA4C, RAC2, RAPTOR1, RBL5, RBP47A, RKF2, RLP51, RPL24, RPL3P, RPL4, RPS10B, RPS28,
RPS6, RRP41L, SAD2, SAUR9, SDG20, SEC8, SIGC, SINAT2, SNM1, SOS5, SP1L5, STP9, SUC2, SUC8, SWI3C, TAS1A, TEJ, TEX1, Tic20-I, TLP11, TOM2B, UBP17, UBP7, UCNL, UDG4,
UGD2, UKL3, UMAMIT43-psi, XXT4

Targets with a motif in a conserved element (1354):
MSL6, AT5G45760, ATPXG2, HPY2, WRKY53, AT1G51650, AT5G14050, AT4G16940, AT3G56870, AT1G09110, MGT2, AT5G02570, AT1G15930, AT1G55152, PAPS2, AT5G05210, FtsHi1, AT1G49140, cPT9, AT1G05370, AT3G14067, FPS1, AT5G09840, PUB39, AT2G36200,
AT5G14280, AT3G48490, GT2, AT2G22320, AT3G05727, OPT9, AT5G24070, AT4G20790, EXO70B2, atpE, AT5G62060, AT5G24880, EMB1075, AT1G61030, AT1G03610, SK21, AT3G06320, NPSN13, AT3G52742, AT5G49560, AT1G12790, AT5G61620, CBL, AT3G15260, AT2G41760,
IMS1, MES17, TBL27, AT4G14190, AT5G53800, LFY, HOS1, POR C, CWINV5, AT5G47490, AT5G01710, AT3G58020, AT2G15690, AT5G39535, AT2G02400, AT5G22320, CPSUFE, DiT1, MBAC1, PGLP2, SK18, RWA3, AT3G53235, AT3G17620, AT4G23930,
AT5G18920, AT3G53650, AT4G33960, AT4G17410, AT1G61255, AT3G12260, ATMG01410, ATS1, AT4G38932, AT3G27270, BBM, ABCE3, AT1G02890, TOC75-III, AT1G20550, AT5G65400, AT5G55600, UCP3, AT5G14035, AT4G26120, AT1G21770, AT4G11985, HSP60-2, AT2G40660, AT1G71350,
UCH1, AGG3, FSD3, DIC3, AT1G08710, AT2G47020, AT1G20480, AT4G39040, UGLYAH, UGP2, AT2G20920, AT4G08800, ALDH5F1, CMT2, AT5G11760, AT5G67411, FZR3, PRA7, PUX5, ERF14, AT1G27750, AT2G35810, MAML-4, AT1G32530, AT3G04590,
GSL8, AT4G39838, AT3G02650, AT2G23390, AT4G27380, AT1G56800, VPS46.1, RMA2, AT5G58450, PHT4;5, AT3G63003, AT3G51980, PRA1.A2, AT5G03435, emb2731, AT4G10630, BRU6, AT1G12830, AT1G10100, AT1G44920, BGLU46, AT4G00130, AT4G02820, SECA2, ALPHA-VPE,
AT2G17860, AT1G13040, AT5G25080, WAG1, AT2G44255, AT2G01820, AT5G06130, AT1G13820, AT1G15470, DPMS1, AT5G60670, BAS1, AT4G22290, PAO1, AT2G40760, AT5G60964, SHI, AT3G24150, AT2G07725, AT3G14410, AT4G32295, MSR1, AT5G18200, FYPP3, AAP8,
AT4G17210, AT4G16141, AT2G44970, AT4G03950, AT3G58450, AT5G55110, RBL2, AT3G16270, AT3G57100, LCV1, AT4G06534, EMB2757, FHY1, RANGAP1, AT5G24879, AQI, AT4G14805, AT3G02060, VAD1, AT1G06720, AT2G21780, SEN2, AT1G63300, AT2G41750, SVL1,
OXA1, AT3G14920, WRKY19, AT2G26490, EBS5, RECA1, ATSTE24, AT2G05910, HB-3, AMP1, AT1G01730, ADT2, AGL44, AT3G01940, URED, AT-HSFA7B, AT4G36390, AT5G01320, AT2G37362, AT5G01712, AT4G04790, EMB1968, FLDH, CWLP, CCS,
AT5G50350, ORC4, RECA3, PEX11E, PnsL4, AT1G02040, SEF, AT4G01995, AT3G28695, AT3G56020, AT3G54804, AT5G63010, AT2G45860, IMD2, AT1G12030, AT3G63480, HMGB2, GIP1, AT4G26555, AT4G17085, AT5G01940, XPO1B, AT1G54820, AT5G63700, AT1G25275,
E1 ALPHA, AT3G51190, AT2G36690, PPX1, OCT3, AT5G66840, AT5G15870, AT5G40520, AT1G73750, SCI1, CINV2, AT1G11125, AT2G25830, AT1G54110, AT4G12710, AT5G65495, AMK2, ATMG00660, AT1G72500, ERO2, AT5G51540, AT5G44230, GA20OX2, TPR3, AT2G24560,
AT1G48550, AT4G17760, AT1G01770, AT4G18400, AT4G38050, AT5G53340, AT2G47530, AT1G20580, AT3G52460, AT5G05510, LACS6, AGL30, AT4G16510, AT3G50860, AT3G20930, AT3G61962, CAT5, AT3G28420, DAR2, CCR3, TERT, AT3G54250, AT3G49668, AT3G47000, AT5G26890,
AT1G02816, EC1.3, AT5G62290, AT1G12510, AT5G53850, UNE2, AT5G61170, AT1G15480, AT3G25190, AT2G25520, MIR156h, AT3G50790, AT3G14740, AT5G10605, ATML1, AT2G01920, AT2G22530, AT2G32560, AT5G62650, AT1G04660, AT2G29820, AT5G67170, ATMG00940, AT4G31230, SEN1,
AT1G10385, BAM7, AT3G47020, AT5G17270, LHCA4, MIR169b, PME44, PGPS2, AT1G55930, AT4G34480, PIPK11, AT4G01990, LARP1c, AT2G39910, CCP2, ATG10, AT2G28730, CPK18, PRA1.F4, AT3G10030, AT2G27750, MGT7, AT1G26660, AT4G16650, AT1G48950,
LFR, SDG35, UPL1, AT2G04790, AT3G56770, AT5G05200, PSAH2, MMH-1, ATMRK1, AT4G36520, AT3G53870, AT1G10310, FMO GS-OX5, AT1G33250, AT5G16860, AT1G73885, AT3G48460, PMP, AT2G06960, ATXR6, ALE2, CGL1, AT3G62950, AT5G18140, AT1G51580,
AT2G27480, AGP18, PAD2, AT5G58110, EGY1, KEU, NUDX25, AT1G67300, AT2G18780, AT1G12244, ISPF, AT5G57970, AT3G12970, rps19, ACS4, AT3G44190, AT5G19300, AUG5, AT3G10630, ELF4, AT3G60480, AT3G30380, GSR 1, ABCI19, GAUT3,
LHCB5, HB51, AGO5, AT1G80530, GUN4, AT1G52220, AT3G18700, AT2G17030, RGF1, AT5G63952, AT5G51010, AT4G36660, MEE69, MRL1, P5CS1, UKL4, AT2G01080, AT5G24980, AT2G36300, AT3G15160, AT2G47680, AT1G74060, AT3G10470, AT1G31460, AT1G01910,
VFB2, AT3G18950, AT4G38120, MAP65-1, AT3G55160, AT3G04830, AT4G31020, AT3G19360, AT1G05840, AT5G07135, AT5G16235, AT3G50540, PUT5, AT4G02465, AT4G30990, AT1G02740, SYD, RUS1, AT5G07140, MORF6, AT5G19151, AT1G20060, AT2G35859, EC1.5, AT1G62978,
AT2G24390, AT1G06470, EMB2788, MSR2, AT5G53360, AAE1, XXT5, bZIP68, SIP3, AT4G10490, AT5G47030, AT4G01290, AT5G27410, CAND1, AT1G48560, AT3G62422, ASN3, PDE320, AT3G48200, PA200, FCLY, TRZ3, AT4G13710, AT5G05550, AT5G58030,
AT4G15820, UNE11, CIPK18, MES9, AT3G61800, PR4, AT1G73820, AT4G10010, AT1G75335, AT3G58830, AT1G28540, AT2G39260, MYB42, PK1B, RPL27AB, AT4G09200, AT5G14140, AT3G51570, E13L3, SIP2, AT1G48430, AT4G39925, AT3G23370, RPT5B, AT5G13780,
AT5G57950, AT4G08460, AT1G15430, IRX12, AT1G35830, AT1G24290, AT1G09190, LSF1, AT4G17180, PLP8, AT2G24380, AT3G63290, AT3G56120, AT1G11510, AT5G49500, AT5G41401, AT4G15053, PIN4, AT2G23321, AT3G18870, AT3G59310, AT1G49650, TSK, A/N-InvB, AT4G21660,
AT5G50660, ABCG4, BAC2, WOX7, AT1G33290, AT5G58150, AT1G73700, AT5G65220, PLAT3, PSK6, AK3, AT3G03150, AT1G02160, CYP86A1, AT1G48510, NADP-ME3, AT5G15400, AT3G10720, AT5G19150, AT4G35510, PKP-BETA1, AT5G10695, AT4G11300, SAG29, AT2G31410,
AT4G37920, AT3G17998, XPL1, ATCG00950, ASP5, AT5G67010, AT2G35795, FLA12, AT4G14300, GAE1, AT5G15190, AT1G21651, AT1G56790, AT1G24350, AT3G15290, AT4G21926, AT5G41650, AT1G22320, HVA22K, ESP1, APX6, AT4G33060, AT2G43480, ABCB12, ACT8,
AT4G26542, AT5G47690, ELF4-L1, ATMG01350, AT5G39895, AT3G03100, AT2G47844, AT1G17330, CXIP1, RUS6, NTRB, AT1G67190, AT4G36580, TIC21, ENO1, AT1G49150, CLPR4, NRPC1, AT5G02815, AT3G03160, AT5G10130, PTP1, ATB BETA, AT3G58530, WRKY25,
IPT1, EHD2, ABCB3, ftsh10, AT1G50110, FEI1, AT3G46450, PIA1, VFB1, AT4G32785, AT1G48640, AT2G27505, NAC015, AT3G61826, AT5G04480, AT3G51325, AT5G09876, PRR9, AT5G67630, RLK4, AT5G66860, ACC1, EFS, AT5G13830, NRT2.5,
VPS15, AT5G25240, AT1G01150, AT1G48315, LSMT-L, AT2G13422, AT4G15010, RTFL12, UPM1, AT1G23670, LEA4-5, AT1G33330, AT5G27860, AT5G51110, AT1G49170, AT3G11450, AT5G10710, UMAMIT23, RAD54, AT5G02450, AT3G29330, CAB3, TPPH, AT1G59850, ET2,
AT2G43140, AT5G14680, ANT1, TPP2, AT2G31600, PAT1, AT5G05985, NTT1, AT3G55050, SLO1, AT2G47360, CRF1, AT3G30580, AT5G38840, AT1G49800, AT1G10720, AT5G58980, IAA19, AT5G08340, TRIP-1, ATMG01110, IAA13, AFH1, BEE2, AT4G25386,
AT3G01705, AT5G49840, AT5G55670, AT2G01070, AT2G26850, AT2G21220, AT5G55210, AT5G63070, AT4G36050, CRK24, AT1G06210, AT2G33420, AT3G50230, CYP712A1, AT2G14255, AT5G28750, bHLH11, HSF1, AT2G04540, AT1G61880, AT3G22100, AT3G17626, CAB1, AT2G36854, PETE1,
AT2G48100, AT2G35765, AT1G74270, AT2G32179, AT5G53742, AT5G50890, SEC15B, AT4G19190, AT5G64730, AT5G13720, IPK2a, AT1G63850, AKR2, AT2G21760, AT4G08510, ILP1, AT3G49370, ALDH7B4, FIO1, rpl2, AT2G42230, AT5G12880, AT1G14810, AT1G03940, AT1G07650,
AT3G44370, FLA21, AT3G29185, AT3G47010, TCP9, AT1G62790, AT1G44780, AT4G36600, BMY2, UKL5, CPK15, AT5G28390, AT3G07530, CBL3, AT1G69050, AT5G40847, AT1G64618, AT5G05965, CA1, P4H2, AT1G08750, AT1G04390, SAR1, AT1G61770, AT3G04160,
RLK902, EXL6, MIR837, AT1G26880, CNGC18, AT4G14358, AT1G07310, ATMG00640, SAC3B, AT1G63522, AT3G48298, LHB1B2, SDH3-1, ABCG31, AT1G05562, AT5G02280, AT1G10650, SD3, AT2G31018, AT1G74370, COW1, AT5G11350, WOX10, AT3G41979, ENODL8,
GAUT4, AT4G15020, AT3G14910, AT1G20691, AT1G04930, AT2G41225, ENODL7, FBS4, PUB23, ATCG01180, AT1G02960, ATCG00290, AT2G40460, AT5G27970, AT2G43870, AT4G08580, PAI1, AT2G43871, AT3G55960, AT1G15900, PEX13, AT3G61545, TBL5, AT1G54310, VIIIB,
AT5G62840, MIR848, AT3G56160, BZIP53, AT2G17850, ATMG00190, AT3G21371, RMA3, AT5G51140, AT5G08540, IDA, AT4G30100, AT5G41850, NF-YB11, AT4G02620, AT5G08500, VHP2;2, BG_PPAP, MAP65-8, AT2G38830, AT3G05190, AT2G21360, AT4G26230, AT3G06600, AT5G22390,
AT5G04840, AT4G38495, AT4G33355, AT4G30000, AT3G51370, Tic22-III, AT4G38790, FEZ, AT-HF, AT1G61415, AT2G24370, AT2G17020, AT3G05300, NHL22, AT4G26701, KDTA, AT4G31695, AT1G13760, AT2G46910, AT3G11490, AT4G22520, AT3G29763, AT4G02860, ZEU1, NRPB2,
AT2G34970, AT5G55220, AT5G27390, AT3G23690, AT2G26110, RS31a, AT5G25070, GPCR, AT4G31740, AT4G22460, AT4G33040, EYE, AT3G01360, AT4G10750, AT3G45820, AT1G06200, VSR5, AHL22, AT3G52630, AT2G31610, SHS1, AT1G64107, G6PD4, EMB2762, AT5G61865,
AT5G63000, AT1G65230, AT5G16130, LHB1B1, AT2G10550, AT4G39745, AT4G38552, AT5G11700, AT2G07765, AT1G64510, AT3G02760, AT4G25410, AT5G16350, AT1G03150, RABA4a, COR27, AT5G50460, AT1G20515, APC7, AT2G30760, AT5G66960, EMB175, GALT1, AUX1, SNRK2.5,
ROS3, AT3G12590, CPK1, AT3G19274, AT1G11640, E2F1, AT2G47870, AT1G29660, AT3G28720, NTL8, AT5G62065, AT5G60560, AT2G42240, AT4G27360, NF-YB10, AT3G63540, AT4G39320, AT1G12130, AT5G52370, AT5G10540, SUVH3, AT2G30362, XIF, AT4G37280, AT3G59980,
MGT5, MIR165a, AT3G61810, MYC3, AT2G37580, LOG9, DAA1, AT5G58480, AT2G07756, AT5G01760, MEE16, AT5G49110, AT1G68945, AT1G72175, AT1G08280, AT5G53380, AT4G18940, ENA, PnsL2, CYCP1;1, AT2G22088, AT1G29030, AT2G36026, MEF29, AT5G20180,
AT5G63020, RIN4, ORC3, ATSLY1, ccmFC, AT2G39518, AT3G27825, AT3G20530, AT1G73940, LBD31, AT2G44730, AT3G55410, AT4G15520, AT5G14510, AT1G80890, PSRP3/2, AT3G57785, WRKY42, MPK9, GG1, AT5G44320, AT3G11830, PCB2, AT1G44960, AT5G14080,
AGP16, NF-YB2, AT5G05520, AT1G52510, AT5G65490, AT3G52350, LBD29, AT4G24090, AT5G08415, ACLA-3, AT5G50420, AT1G14060, AT3G62620, AT2G37470, GATA17, AT5G47090, TSB1, CRR3, ALG3, AT4G35985, AT5G59740, AT2G01020, FLA20, AT2G48080, AT3G01060,
AT5G65305, AT4G38140, EIL1, FOLB1, FBL17, AT5G04440, AT3G61080, AT3G26700, AT1G63980, AT3G18957, WOX11, AT2G15770, AT1G62421, AT5G51900, ABO6, AT3G22980, AT2G21350, AT2G47690, MGDC, AT2G24030, AT3G08570, PIP2A, AT5G48790, emb1473, CXIP4,
AT2G07815, AT5G18661, AT3G05250, PPa2, AT4G01310, FUG1, GAPC1, AT3G08600, AT1G74630, AT3G11460, Fes1C, AT4G31430, OGG1, TAF12, OSM34, PPa3, AT2G21290, emb1967, ATPI4K ALPHA, AT4G17390, AT1G59950, AT1G09230, AT1G64583, PPR336, SDH2-3,
AT3G51320, AT2G07713, AT4G12010, AT5G09830, WRKY39, AT5G51150, AT3G13223, AT5G41640, AT3G45880, BSK9, AT3G63390, CSD2, AT5G22490, DHAR3, POK1, ABCI20, MSH3, p24beta2, AT3G27240, AT5G45580, AT4G24025, PRMT3, AT1G52930, HOS15, AT3G63400,
HIT3, ABA1, 4CL1, HDA14, AT4G31280, AT3G13700, HB20, AT5G56460, AT1G80030, TRM10, AT3G52960, AT5G60800, AT5G14730, AT1G04470, NAP57, PDE331, CPR5, ITPK4, AT4G15810, AT3G06962, AT4G37520, STK, A/N-InvA, AT3G04980, RTL1,
UMAMIT24, AT1G02350, AT1G31410, CLPX, CDPMEK, AT3G27050, RABB1C, AT4G33760, AT2G07746, AT3G19560, AT3G45830, PRMT10, AT5G43410, LGT9, AT3G06270, AT5G42940, AT1G22410, AT3G04780, AT5G55580, AT3G25910, UMAMIT14, AT1G09640, AT2G39000, GXM2, AT3G48208,
SLG1, AT4G10740, AT2G17975, HT1, AT1G21350, AT3G09500, AT3G25160, LTPG1, SIEL, AT5G39410, RDUF2, AXS1, AT1G55710, AT5G59400, SRF8, AT1G35660, AT1G12800, AT3G10130, AT3G47610, SULA, DIR6, AT2G47340, AT4G25635, HSFA7A, VAB1,
HAM1, AT1G62680, AT3G58110, PREP2, OEP7, MRPL11, EMB2769, AT5G16420, AT3G60150, AT3G51410, FES1, NF-YC11, AT2G26450, AT3G11640, AT1G62590, TIM23-1, GID1C, TAF15, UMAMIT42, AT3G62370, PAR2, SECE1, AT2G28920, AT1G29100, AT5G10660,
AT1G14310, DET3, AT5G10700, AT2G39805, AT3G26890, AT2G07689, AT1G20065, RR17, AT5G54350, AT1G10810, AT5G61350, AT5G53070, AT1G55820, AT2G45320, AT1G47970, GT18, AT5G05450, CUE1, NF-YC1, NRT1.9, LBD7, SK2, NDL1, AT5G54090, AT2G36930,
CFM2, TRB2, ATOEP16-4, AT1G48360, THM1, AT1G29041, ISI1, AT5G08360, AT5G06580, AT2G43720, AT1G15530, CESA1, PFD3, ERF38, AT5G24340, EIF3C, AT1G33415, ATMG00950, AT2G35200, AT5G27400, ATMG00390, AT5G14850, AT5G18850, AT5G24710, CUL1,
AT2G20250, GOX2, MLH1, PP7, ZFP7, AT5G42110, AT2G46120, AT4G26225, AT1G28815, AT3G46750, AT3G43410, AT3G53860, ATG12A, FLN2, AT2G36430, AUG6, WRKY35, RIBA3, LpxC4, AT2G20970, AT1G03650, ATRAD17, FAP1, AT3G53690, MIR162b,
AT5G52960, AT1G30890, AT1G50390, AT3G54930, AT1G47380, AT2G15440, AT5G42770, AT4G21720, EME1A, AT1G76590, ZWI, AT5G11280, AT2G35490, VAR3, SETH3, SNL6, ORG1, AT3G42660, CLE43, AT3G61715, PHB4, MYB23, NEF1, AT4G17020, AT4G35720,
MYB87, RR14, AT2G04845, AT2G25740, PRL1, emb2734, BSK11, LHCB4.2, AT5G15880, WAK4, AT1G10800, AT3G02010, PQL3, AT5G59840, AT1G16020, AT5G06755, AT2G35658, NOXY2, AT1G13610, SVR1, AT5G11460, VPS20.1, AT1G28160, ATIM, DGAT3,
RAD23C, AT2G38330, IRX9-L, ATL8, DFB, AT3G01620, AT1G70590, ATUBC2-1, AT2G22400, AT4G35655, VAMP726, AT3G47840, AT5G09975, TIM17-1, AT3G25716, NHL25, AT2G44660, AT3G02390, OCP3, DREB1A, AT3G53640, AT2G33847, SK20, NdhN, OTC,
AT3G09580, AT3G15280, AT3G44010, APTX, AT1G07615, ATMG00665, AT1G54070, AT1G64500, AT1G79780, PEP, AT2G01060, AT4G01865, CYP76C5, MEF19, FASS, CESA2, PMI2, AT4G29870, AT4G03156, AT1G79060, AT4G34840, EMB1687, PFK2, AT2G01710, AT2G45260,
DOT2, D2HGDH, CYC1BAT, AT5G19570
